Biotin biosynthesis in Halococcoides cellulosivorans HArcel1T

Genome GCF_003058365.1 (Euryarchaeota); 2 of 8 orthologous groups present.

- UbiE, Ubiquinone/menaquinone biosynthesis C-methylase UbiE/MenG (COG2226): HARCEL1_RS00300 (WP_233357364.1, 208 aa), HARCEL1_RS01745 (WP_108380892.1, 212 aa), HARCEL1_RS03625 (WP_108381237.1, 226 aa), HARCEL1_RS04015 (WP_108384070.1, 263 aa), HARCEL1_RS05650 (WP_108381590.1, 181 aa), HARCEL1_RS05770 (WP_108381613.1, 206 aa), HARCEL1_RS06755 (WP_108381792.1, 205 aa), HARCEL1_RS07410 (WP_108381916.1, 278 aa), HARCEL1_RS09535 (WP_108384207.1, 236 aa), HARCEL1_RS09675 (WP_108382911.1, 215 aa), HARCEL1_RS11095 (WP_108383530.1, 192 aa), HARCEL1_RS11320 (WP_108383623.1, 207 aa)
- CypX, Cytochrome P450 (COG2124; EC 1.14.14.46): HARCEL1_RS04205 (WP_108381338.1, 455 aa)
Not found in this genome: BioW (COG1424), BioF (COG0156), BioA (COG0161), BioD (COG0132), BioB (COG0502), BirA2 (COG0340)
